MapMan bin: RNA processing > pre-mRNA splicing > U2-type-intron-specific major spliceosome > U1 small nuclear ribonucleoprotein particle (snRNP)
Species: Avicennia marina
Database: MapMan bin assignment (PLAZA 5.0)
Identifier: 16.2.1.1
Parent bin: RNA processing > pre-mRNA splicing > U2-type-intron-specific major spliceosome
Child terms with annotated genes: RNA processing > pre-mRNA splicing > U2-type-intron-specific major spliceosome > U1 small nuclear ribonucleoprotein particle (snRNP) > protein factor (U1-70K) (2); RNA processing > pre-mRNA splicing > U2-type-intron-specific major spliceosome > U1 small nuclear ribonucleoprotein particle (snRNP) > protein factor (U1A) (1); RNA processing > pre-mRNA splicing > U2-type-intron-specific major spliceosome > U1 small nuclear ribonucleoprotein particle (snRNP) > protein factor (U1C) (2); RNA processing > pre-mRNA splicing > U2-type-intron-specific major spliceosome > U1 small nuclear ribonucleoprotein particle (snRNP) > pre-mRNA splicing regulator (DDX5) (2); RNA processing > pre-mRNA splicing > U2-type-intron-specific major spliceosome > U1 small nuclear ribonucleoprotein particle (snRNP) > accessory protein activities (10)

RNA processing > pre-mRNA splicing > U2-type-intron-specific major spliceosome > U1 small nuclear ribonucleoprotein particle (snRNP) > protein factor (U1-70K) (2):
MSTRG.2756 MSTRG.23533

RNA processing > pre-mRNA splicing > U2-type-intron-specific major spliceosome > U1 small nuclear ribonucleoprotein particle (snRNP) > protein factor (U1A) (1):
MSTRG.21638

RNA processing > pre-mRNA splicing > U2-type-intron-specific major spliceosome > U1 small nuclear ribonucleoprotein particle (snRNP) > protein factor (U1C) (2):
MSTRG.12592, MSTRG.21821

RNA processing > pre-mRNA splicing > U2-type-intron-specific major spliceosome > U1 small nuclear ribonucleoprotein particle (snRNP) > pre-mRNA splicing regulator (DDX5) (2):
MSTRG.11488 MSTRG.22590

RNA processing > pre-mRNA splicing > U2-type-intron-specific major spliceosome > U1 small nuclear ribonucleoprotein particle (snRNP) > accessory protein activities (10):
MSTRG.7893, MSTRG.21954, MSTRG.8204, MSTRG.130, MSTRG.18351, MSTRG.21462, MSTRG.24388, MSTRG.332, MSTRG.13242, MSTRG.27767
